Protein homeostasis > protein quality control > ribosome-associated chaperone activities > co-chaperone (ZRF)
Aquilegia oxysepala, MapMan bin assignment (PLAZA 5.0)

Identifier: 19.1.2.3
Parent bin: Protein homeostasis > protein quality control > ribosome-associated chaperone activities

Genes assigned to this bin (1):
- Aqoxy2G00069
